Solute transport > channels > VIC superfamily > voltage-gated calcium cation channel (TPC)
Asparagus officinalis, MapMan bin assignment (PLAZA 5.0)

Identifier: 24.3.2.1
Parent bin: Solute transport > channels > VIC superfamily

Genes assigned to this bin (2):
- evm.TU.AsparagusV1_05.1964.V1.1
- evm.TU.AsparagusV1_08.1459.V1.1
